Menaquinone biosynthesis in Pirellula staleyi DSM 6068

Class: Quinol/quinone metabolism. Proteins placed by automatic annotation (unreviewed entries).

Sub-pathway: menaquinol from 1,4-dihydroxy-2-naphthoate
Step 2 of 2: demethylmenaquinone methyltransferase (EC 2.1.1.163). Genes: menG (Psta_1787, D2QZ07)
  a 2-demethylmenaquinol + S-adenosyl-L-methionine = a menaquinol + S-adenosyl-L-homocysteine + H(+) [RHEA:42640]

Not placed at a step:
Member: aminodeoxyfutalosine synthase (EC 2.5.1.120). Genes: mqnE (Psta_0917, D2R7A6)
  3-[(1-carboxyvinyl)-oxy]benzoate + S-adenosyl-L-methionine + H2O = 6-amino-6-deoxyfutalosine + hydrogencarbonate + L-methionine + H(+) [RHEA:33075]
Member: cyclic dehypoxanthinyl futalosine synthase (EC 1.21.98.1). Genes: mqnC (Psta_0155, D2R0I3)
  dehypoxanthine futalosine + S-adenosyl-L-methionine = cyclic dehypoxanthinylfutalosinate + 5'-deoxyadenosine + L-methionine + H(+) [RHEA:33083]
Member: 5,8-dihydroxy-2-naphthoate synthase (EC 4.1.99.29). Genes: mqnD (Psta_2375, D2R3U1)
  cyclic dehypoxanthinylfutalosinate = 1,4-dihydroxy-6-naphthoate + dihydroxyacetone [RHEA:33087]
Member: chorismate dehydratase (EC 4.2.1.151). Genes: mqnA (Psta_0154, D2R0I2)
  chorismate = 3-[(1-carboxyvinyl)-oxy]benzoate + H2O [RHEA:40051]
